Organism: Secale cereale
Source: MapMan bin assignment (PLAZA 5.0)

Component KNOLLE (1):
GWHGASIY018588

Component NPSN11 (2):
GWHGASIY040288 GWHGASIY040296

Component SYP71 (3):
GWHGASIY025952, GWHGASIY004522, GWHGASIY000445

Component VAMP721/VAMP722 (6):
GWHGASIY029169 GWHGASIY029171 GWHGASIY029180 GWHGASIY037781 GWHGASIY037796 GWHGASIY043398

MapMan bin: Cell cycle organisation > cytokinesis > cell-plate formation > SNARE cell-plate vesicle fusion complex
Identifier: 13.4.2.3
Parent bin: Cell cycle organisation > cytokinesis > cell-plate formation
Child terms with annotated genes: Cell cycle organisation > cytokinesis > cell-plate formation > SNARE cell-plate vesicle fusion complex > Qa-SNARE component KNOLLE (1); Cell cycle organisation > cytokinesis > cell-plate formation > SNARE cell-plate vesicle fusion complex > Qb-SNARE component NPSN11 (2); Cell cycle organisation > cytokinesis > cell-plate formation > SNARE cell-plate vesicle fusion complex > Qc-SNARE component SYP71 (3); Cell cycle organisation > cytokinesis > cell-plate formation > SNARE cell-plate vesicle fusion complex > R-SNARE component VAMP721/VAMP722 (6)
